Glycine, serine and threonine metabolism - Geodermatophilus obscurus
KEGG pathway gob00260
Organism: Geodermatophilus obscurus (Prokaryotes > Bacteria > Actinomycetota > Geodermatophilus)
Genes are placed on KEGG's reference pathway by orthology. The organism may not use every step.
Class: Metabolism > Amino acid metabolism

Serine is derived from 3-phospho-D-glycerate, an intermediate of glycolysis, and glycine is derived from serine. Threonine is an essential amino acid, which animals cannot synthesize. In bacteria and plants, threonine is derived from aspartate.

Threonine biosynthesis, aspartate => homoserine => threonine (module M00018, complete in this genome)
Step 1: L-Aspartate => 4-Phospho-L-aspartate. ATP + L-Aspartate <=> ADP + 4-Phospho-L-aspartate (R00480, EC 2.7.2.4). Catalysed by aspartate kinase: Gobs_0504.
Step 2: 4-Phospho-L-aspartate => L-Aspartate 4-semialdehyde. L-Aspartate 4-semialdehyde + Orthophosphate + NADP+ <=> 4-Phospho-L-aspartate + NADPH + H+ (R02291, EC 1.2.1.11). Catalysed by aspartate-semialdehyde dehydrogenase: Gobs_0505.
Step 3: L-Aspartate 4-semialdehyde <=> L-Homoserine. L-Homoserine + NAD+ <=> L-Aspartate 4-semialdehyde + NADH + H+ (R01773, EC 1.1.1.3). Catalysed by homoserine dehydrogenase: Gobs_4153. Alternatively: L-Homoserine + NADP+ <=> L-Aspartate 4-semialdehyde + NADPH + H+ (R01775, EC 1.1.1.3). Catalysed by homoserine dehydrogenase: Gobs_4153.
Step 4: L-Homoserine => O-Phospho-L-homoserine. ATP + L-Homoserine <=> ADP + O-Phospho-L-homoserine (R01771, EC 2.7.1.39). Catalysed by homoserine kinase: Gobs_4151.
Step 5: O-Phospho-L-homoserine => L-Threonine. O-Phospho-L-homoserine + H2O <=> L-Threonine + Orthophosphate (R01466, EC 4.2.3.1). Catalysed by threonine synthase: Gobs_0781, Gobs_3076, Gobs_4152.

Betaine degradation, bacteria, betaine => pyruvate (module M00975, complete in this genome)
Step 1: Betaine => N,N-Dimethylglycine. Betaine + NADH + H+ + Oxygen <=> N,N-Dimethylglycine + NAD+ + Formaldehyde + H2O (R13016, EC 1.14.13.251). Catalysed by glycine betaine monooxygenase A: Gobs_2853; glycine betaine monooxygenase B: Gobs_2855.
Step 2: N,N-Dimethylglycine => Sarcosine. N,N-Dimethylglycine + Tetrahydrofolate + Oxygen <=> Sarcosine + 5,10-Methylenetetrahydrofolate + Hydrogen peroxide (R01564, EC 1.5.3.10). Catalysed by dimethylglycine oxidase: Gobs_2879.
Step 3: Sarcosine => Glycine. Sarcosine + H2O + Oxygen <=> Glycine + Formaldehyde + Hydrogen peroxide (R00610, EC 1.5.3.1). Catalysed by sarcosine oxidase, subunit alpha: Gobs_2881; sarcosine oxidase, subunit beta: Gobs_2883; sarcosine oxidase, subunit delta: Gobs_2882; sarcosine oxidase, subunit gamma: Gobs_2880. Alternatively: Sarcosine + Tetrahydrofolate + Oxygen <=> Glycine + 5,10-Methylenetetrahydrofolate + Hydrogen peroxide (R12967, EC 1.5.3.24). Catalysed by sarcosine oxidase, subunit alpha: Gobs_2881; sarcosine oxidase, subunit beta: Gobs_2883; sarcosine oxidase, subunit delta: Gobs_2882; sarcosine oxidase, subunit gamma: Gobs_2880.
Step 4: Glycine <=> L-Serine. 5,10-Methylenetetrahydrofolate + Glycine + H2O <=> Tetrahydrofolate + L-Serine (R00945, EC 2.1.2.1). Catalysed by glycine hydroxymethyltransferase: Gobs_2884, Gobs_3314.
Step 5: L-Serine => Pyruvate. L-Serine <=> Pyruvate + Ammonia (R00220, EC 4.3.1.17, 4.3.1.19). Catalysed by L-serine dehydratase: Gobs_2874, Gobs_2892; threonine dehydratase: Gobs_0935.

Serine biosynthesis, glycerate-3P => serine (module M00020, complete in this genome)
Step 1: 3-Phospho-D-glycerate <=> 3-Phosphonooxypyruvate. 3-Phospho-D-glycerate + NAD+ <=> 3-Phosphonooxypyruvate + NADH + H+ (R01513, EC 1.1.1.95). Catalysed by D-3-phosphoglycerate dehydrogenase / 2-oxoglutarate reductase: Gobs_2471, Gobs_4068.
Step 2: 3-Phosphonooxypyruvate <=> O-Phospho-L-serine. O-Phospho-L-serine + 2-Oxoglutarate <=> 3-Phosphonooxypyruvate + L-Glutamate (R04173, EC 2.6.1.52). Catalysed by phosphoserine aminotransferase: Gobs_0829.
Step 3: O-Phospho-L-serine => L-Serine. O-Phospho-L-serine + H2O <=> L-Serine + Orthophosphate (R00582, EC 3.1.3.3). Catalysed by phosphoserine phosphatase: Gobs_1350.

Betaine biosynthesis, choline => betaine (module M00555, complete in this genome)
Step 1: Choline => Betaine aldehyde. Choline + Acceptor <=> Betaine aldehyde + Reduced acceptor (R01025, EC 1.1.99.1). Catalysed by choline dehydrogenase: Gobs_1710.
Step 2: Betaine aldehyde => Betaine. Betaine aldehyde + NAD+ + H2O <=> Betaine + NADH + 2 H+ (R02565, EC 1.2.1.8). Catalysed by betaine-aldehyde dehydrogenase: Gobs_1708, Gobs_1721. Alternatively: Betaine aldehyde + NADP+ + H2O <=> Betaine + NADPH + 2 H+ (R02566, EC 1.2.1.8). Catalysed by betaine-aldehyde dehydrogenase: Gobs_1708, Gobs_1721.

Glycine cleavage system (module M00621, complete in this genome)
Step 1: Glycine + Lipoylprotein <=> [Protein]-S8-aminomethyldihydrolipoyllysine + CO2 (R03425, EC 1.4.4.2). Catalysed by glycine cleavage system P protein (glycine dehydrogenase): Gobs_2722.
Step 2: [Protein]-S8-aminomethyldihydrolipoyllysine + Tetrahydrofolate <=> Dihydrolipoylprotein + 5,10-Methylenetetrahydrofolate + Ammonia (R04125, EC 2.1.2.10). Catalysed by glycine cleavage system T protein (aminomethyltransferase): Gobs_3357.
Step 3: Dihydrolipoylprotein => Lipoylprotein. Dihydrolipoylprotein + NAD+ <=> Lipoylprotein + NADH + H+ (R03815, EC 1.8.1.4). Catalysed by dihydrolipoyl dehydrogenase: Gobs_2965, Gobs_3360.
Step 4: From the substrate of step 2: Glycine + Tetrahydrofolate => Ammonia + 5,10-Methylenetetrahydrofolate. Glycine + Tetrahydrofolate + NAD+ <=> 5,10-Methylenetetrahydrofolate + Ammonia + CO2 + NADH + H+ (R01221, EC 1.4.1.27). Catalysed by glycine cleavage system P protein (glycine dehydrogenase): Gobs_2722; dihydrolipoyl dehydrogenase: Gobs_2965, Gobs_3360; glycine cleavage system T protein (aminomethyltransferase): Gobs_3357; glycine cleavage system H protein: Gobs_2727.

Cysteine biosynthesis, homocysteine + serine => cysteine (module M00338, complete in this genome)
Step 1: L-Serine + L-Homocysteine => L-Cystathionine. L-Serine + L-Homocysteine <=> L-Cystathionine + H2O (R01290, EC 4.2.1.22). Catalysed by cystathionine beta-synthase: Gobs_4209.
Step 2: L-Cystathionine <=> L-Cysteine. L-Cystathionine + H2O <=> L-Cysteine + Ammonia + 2-Oxobutanoate (R01001, EC 4.4.1.1). Catalysed by cystathionine gamma-lyase: Gobs_4046.

Further reactions
* L-Threonine <=> Glycine. L-Threonine <=> Glycine + Acetaldehyde (R00751, EC 4.1.2.48). Catalysed by threonine aldolase: Gobs_3317.
* Glycine => Glyoxylate. Glycine + H2O + Oxygen <=> Glyoxylate + Ammonia + Hydrogen peroxide (R00366, EC 1.4.3.3). Catalysed by D-amino-acid oxidase: Gobs_3505.
* Aminoacetone => Methylglyoxal. Aminoacetone + H2O + Oxygen <=> Methylglyoxal + Ammonia + Hydrogen peroxide (R02529, EC 1.4.3.21). Catalysed by primary-amine oxidase: Gobs_1742, Gobs_1923.
* Glycine <=> L-Allothreonine. L-Allothreonine <=> Glycine + Acetaldehyde (R06171, EC 4.1.2.48). Catalysed by threonine aldolase: Gobs_3317.
* L-Allothreonine => L-2-Amino-3-oxobutanoic acid. L-Allothreonine + NADP+ <=> L-2-Amino-3-oxobutanoic acid + NADPH + H+ (R10851, EC 1.1.1.381). Catalysed by 3-hydroxy acid dehydrogenase / malonic semialdehyde reductase: Gobs_3795.
* L-Threonine => 2-Oxobutanoate. L-Threonine <=> 2-Oxobutanoate + Ammonia (R00996, EC 4.3.1.19). Catalysed by threonine dehydratase: Gobs_0935.
* L-Threonine => L-2-Amino-3-oxobutanoic acid. L-Threonine + NAD+ <=> L-2-Amino-3-oxobutanoic acid + NADH + H+ (R01465, EC 1.1.1.103). Catalysed by threonine 3-dehydrogenase: Gobs_1450, Gobs_2028.
* L-Serine => L-Cysteine. L-Serine + Hydrogen sulfide <=> L-Cysteine + H2O (R00891, EC 4.2.1.22). Catalysed by cystathionine beta-synthase: Gobs_4209.
* L-Serine => Phosphatidylserine. CDP-diacylglycerol + L-Serine <=> CMP + Phosphatidylserine (R01800, EC 2.7.8.8). Catalysed by CDP-diacylglycerol---serine O-phosphatidyltransferase: Gobs_4179.
* L-Serine => L-Tryptophan. L-Serine + Indoleglycerol phosphate <=> L-Tryptophan + D-Glyceraldehyde 3-phosphate + H2O (R02722, EC 4.2.1.20). Catalysed by tryptophan synthase alpha chain: Gobs_3215; tryptophan synthase beta chain: Gobs_3216; tryptophan synthase beta chain: Gobs_1707.
* D-Glycerate => 2-Phospho-D-glycerate. D-Glycerate + ATP <=> 2-Phospho-D-glycerate + ADP (R08572, EC 2.7.1.165). Catalysed by glycerate 2-kinase: Gobs_1476.
* 2-Phospho-D-glycerate <=> 3-Phospho-D-glycerate (R01518, EC 5.4.2.11). Catalysed by 2,3-bisphosphoglycerate-dependent phosphoglycerate mutase: Gobs_4605.

Modules complete in this genome
* Serine biosynthesis, glycerate-3P => serine (M00020)
* Cysteine biosynthesis, homocysteine + serine => cysteine (M00338)
* Threonine biosynthesis, aspartate => homoserine => threonine (M00018)
* Betaine biosynthesis, choline => betaine (M00555)
* Glycine cleavage system (M00621)
* Betaine degradation, bacteria, betaine => pyruvate (M00975)
